One subsystem of EMBL GEMs Shewanella psychrophila WP2, a genome-scale metabolic model of Shewanella psychrophila WP2: 5 reactions and 1 gene.
The model file names no subsystems; reactions are grouped by the subsystem or pathway that their identifiers have in BiGG, VMH, KEGG or MetaCyc, so a group may be only a fragment of its pathway.

1. 4 hydroxyphenylacetate 3 monooxygenase nadh, EC 1.14.14.9
   H+ + NADH + O2 + 4-Hydroxyphenylacetate → H2O + NAD+ + 3-4-Dihydroxyphenylacetate  (cytosol)

2. 3 4 dihydroxyphenylacetate 2 3 dioxygenase, EC 1.13.11.15
   O2 + 3-4-Dihydroxyphenylacetate → H+ + 2-Hydroxy-5-carboxymethylmuconate-Semialdehyde  (cytosol)

3. 4 carboxy 2 hydroxymuconate 6 semialdehyde dehydrogenase, EC 1.2.1.60
   H2O + NAD+ + 2-Hydroxy-5-carboxymethylmuconate-Semialdehyde → 2 H+ + NADH + 5-Carboxymethyl-2-hydroxymuconate  (cytosol)

4. 5 carboxymethyl 2 hydroxymuconate delta isomerase, EC 5.3.3.10
   5-Carboxymethyl-2-hydroxymuconate → 5-Carboxy-2-oxohept-3-enedioate  (cytosol)

5. 5 carboxy 2 oxohept 3 enedioate decarboxylation
   H+ + 5-Carboxy-2-oxohept-3-enedioate → CO2 + 2-Hydroxyhepta-2-4-dienedioate  (cytosol)
   Genes: WP_077751042.1

Subsystem: 4 hydroxyphenylacetate catabolism